1,6-anhydro-N-acetylmuramate degradation in Phenylobacterium kunshanense

Class: Amino-sugar metabolism. Proteins placed by automatic annotation (unreviewed entries).

Member: anhydro-N-acetylmuramic acid kinase (EC 2.7.1.170). Genes: anmK (DJ019_03345, A0A328BT69)
  1,6-anhydro-N-acetyl-beta-muramate + ATP + H2O = N-acetyl-D-muramate 6-phosphate + ADP + H(+) [RHEA:24952]
